RNA processing > pre-mRNA splicing > spliceosome-associated non-snRNP MOS4-associated complex (MAC) > associated components > component SKIP/MAC6
Quercus lobata, MapMan bin assignment (PLAZA 5.0)

Identifier: 16.2.5.2.2
Parent bin: RNA processing > pre-mRNA splicing > spliceosome-associated non-snRNP MOS4-associated complex (MAC) > associated components

Genes assigned to this bin (5):
QL01p011562, QL05p029156, QL06p036908, QL12p007741, SKIP
